AMP biosynthesis via salvage pathway in Paucilactobacillus vaccinostercus DSM 20634

Class: Purine metabolism. Proteins placed by automatic annotation (unreviewed entries).

Sub-pathway: AMP from ADP
Step 1 of 1: adenylate kinase (EC 2.7.4.3). Genes: adk (FC26_GL001522, A0A0R2ACH1)
  AMP + ATP = 2 ADP [RHEA:12973]

Sub-pathway: AMP from adenine
Step 1 of 1: adenine phosphoribosyltransferase (EC 2.4.2.7). Genes: apt (FC26_GL002463, A0A0R2A6K4)
  AMP + diphosphate = 5-phospho-alpha-D-ribose 1-diphosphate + adenine [RHEA:16609]
